Organism: Sterolibacterium denitrificans. Proteins placed by automatic annotation (unreviewed entries).

Sub-pathway: 1-deoxy-D-xylulose 5-phosphate from D-glyceraldehyde 3-phosphate and pyruvate
Step 1 of 1: 1-deoxy-D-xylulose-5-phosphate synthase (EC 2.2.1.7). Genes: dxs (SDENCHOL_20126, A0A7Z7HRS0)
  D-glyceraldehyde 3-phosphate + pyruvate + H(+) = 1-deoxy-D-xylulose 5-phosphate + CO2 [RHEA:12605]

Pathway: 1-deoxy-D-xylulose 5-phosphate biosynthesis (metabolic intermediate biosynthesis) in Sterolibacterium denitrificans.
